Organism: Solanum tuberosum
Source: MapMan bin assignment (Mercator4 v7, UniTato)

Genes assigned to this bin (1):
- Soltu.DM.08G013530

MapMan bin: Chromatin organisation > post-translational histone modification > histone acetylation > HD1-type histone deacetylase activities > class-III histone deacetylase *(HDA2)
Identifier: 11.3.2.3.3
Parent bin: Chromatin organisation > post-translational histone modification > histone acetylation > HD1-type histone deacetylase activities
